# DNA replication - Thermobifida alba
KEGG pathway talx03030
Organism: Thermobifida alba (Prokaryotes > Bacteria > Actinomycetota > Thermobifida)
Derived from the reference map by orthology, which does not show that the pathway is active here.
Only part of this genome's gene assignments is listed here.
Class: Genetic Information Processing > Replication and repair

[Genes]
ligA (FOF52_20930): DNA ligase (NAD+) [K01972; EC 6.5.1.2]
dnaB (FOF52_17175): replicative DNA helicase [K02314; EC 5.6.2.3]
polA (FOF52_02800): DNA polymerase I [K02335; EC 2.7.7.7]
dnaE (FOF52_17365): DNA polymerase III subunit alpha [K02337; EC 2.7.7.7]
dnaN (FOF52_17020): DNA polymerase III subunit beta [K02338; EC 2.7.7.7]
dnaN (FOF52_17690): DNA polymerase III subunit beta [K02338; EC 2.7.7.7]
holA (FOF52_00655): DNA polymerase III subunit delta [K02340; EC 2.7.7.7]
FOF52_11920: 3'-5' exonuclease [K02342; EC 2.7.7.7]
FOF52_21510: 3'-5' exonuclease [K02342; EC 2.7.7.7]
